Gluconeogenesis in Microvirga subterranea

Class: Carbohydrate biosynthesis. Proteins placed by automatic annotation (unreviewed entries).

Member: pyruvate, water dikinase (EC 2.7.9.2). Genes: DES45_11047 (A0A370HCZ1)
  pyruvate + ATP + H2O = phosphoenolpyruvate + AMP + phosphate + 2 H(+) [RHEA:11364]
Member: triose-phosphate isomerase (EC 5.3.1.1). Genes: tpiA (DES45_10866, A0A370HGI7)
  D-glyceraldehyde 3-phosphate = dihydroxyacetone phosphate [RHEA:18585]
Member: phosphoenolpyruvate carboxykinase (ATP) (EC 4.1.1.49). Genes: pckA (DES45_101760, A0A370HW17)
  oxaloacetate + ATP = phosphoenolpyruvate + ADP + CO2 [RHEA:18617]
